Chlorophyll cycle

Organism: Arabidopsis halleri
Source: Plant Reactome R-AHA-1119320; GO: chlorophyll cycle (GO:0033354)

Inferred computationally, by protein orthology, from the curated rice pathway; names of forms and residue numbers follow that pathway's proteins.

Parent pathway: Cofactor biosyntheses

Steps:

(1) chlorophyll a+diphosphate->chlorophyllide a+phytyl-PP
Equation: chlorophyll a + PPi -> chlorophyllide a + phytyl-PP
Compartment: plastid stroma
Where:
  phytyl-PP = (E)-3,7,11,15-tetramethylhexadec-2-en-1-yl diphosphate